Vesicle trafficking > post-Golgi trafficking > vesicle tethering > RAB-GTPase membrane association > RAB-GDI displacement factor (GDF) activities > A-class Rab-GDF protein
Schrenkiella parvula, MapMan bin assignment (PLAZA 5.0)

Identifier: 22.3.4.4.3.1
Parent bin: Vesicle trafficking > post-Golgi trafficking > vesicle tethering > RAB-GTPase membrane association > RAB-GDI displacement factor (GDF) activities

Genes assigned to this bin (3):
- Sp6g36900
- Sp6g40390
- Sp3g09620
